Cytoskeleton organisation > actin and tubulin folding > post-CCT Tubulin folding pathway > TFC tubulin folding cofactors > cofactor (TFC-E)
Chenopodium quinoa, MapMan bin assignment (PLAZA 5.0)

Identifier: 20.3.3.1.5
Parent bin: Cytoskeleton organisation > actin and tubulin folding > post-CCT Tubulin folding pathway > TFC tubulin folding cofactors

Genes assigned to this bin (2):
- AUR62024898
- LOC110704487 (tubulin-folding cofactor E-like)
